Guanine degradation in Leptomonas pyrrhocoris

Class: Purine metabolism. Proteins placed by automatic annotation (unreviewed entries).

Sub-pathway: xanthine from guanine
Step 1 of 1: guanine deaminase (EC 3.5.4.3). Genes: ABB37_04657 (A0A0N0DVJ2)
  guanine + H2O + H(+) = xanthine + NH4(+) [RHEA:14665]
